Organism: Candidatus Photodesmus blepharonis. Proteins placed by automatic annotation (unreviewed entries).

Other members. Genes: efp (CF67_19003, A0A084CNJ1)

Pathway: polypeptide chain elongation (protein biosynthesis) in Candidatus Photodesmus blepharonis.
